Organism: Sinorhizobium alkalisoli. Proteins placed by automatic annotation (unreviewed entries).

Member: preQ1 synthase (EC 1.7.1.13). Genes: queF (A8M32_08930, A0A1E3VE59)
  7-aminomethyl-7-carbaguanine + 2 NADP(+) = 7-cyano-7-carbaguanine + 2 NADPH + 3 H(+) [RHEA:13409]
Member: tRNA-guanosine(34) preQ1 transglycosylase (EC 2.4.2.29). Genes: tgt (A8M32_05585, A0A1E3VFH7)
  7-aminomethyl-7-carbaguanine + guanosine(34) in tRNA = 7-aminomethyl-7-carbaguanosine(34) in tRNA + guanine [RHEA:24104]
Member: S-adenosylmethionine:tRNA ribosyltransferase-isomerase (EC 2.4.99.17). Genes: queA (A8M32_05580, A0A1E3VFC3)
  7-aminomethyl-7-carbaguanosine(34) in tRNA + S-adenosyl-L-methionine = epoxyqueuosine(34) in tRNA + adenine + L-methionine + 2 H(+) [RHEA:32155]
Member: epoxyqueuosine reductase (EC 1.17.99.6). Genes: queG (A8M32_18245, A0A1E3VAZ6)
  epoxyqueuosine(34) in tRNA + AH2 = queuosine(34) in tRNA + A + H2O [RHEA:32159]

Pathway: tRNA-queuosine biosynthesis (trna modification) in Sinorhizobium alkalisoli.
